A KEGG organism pathway
Organism: Erythrobacter mangrovi (Prokaryotes > Bacteria > Alphaproteobacteria > Erythrobacter)
Derived from the reference map by orthology, which does not show that the pathway is active here.
Only part of this genome's gene assignments is listed here.

[Reaction sequence 1]
(1) Pyruvate + Thiamin diphosphate => 2-(alpha-Hydroxyethyl)thiamine diphosphate. Pyruvate + Thiamin diphosphate <=> 2-(alpha-Hydroxyethyl)thiamine diphosphate + CO2 (R00014, EC 1.2.4.1). Catalysed by pyruvate dehydrogenase E1 component subunit alpha: pdhA (HQR01_09750); pyruvate dehydrogenase E1 component subunit beta: HQR01_09745.
(2) 2-(alpha-Hydroxyethyl)thiamine diphosphate + Enzyme N6-(lipoyl)lysine <=> [Dihydrolipoyllysine-residue acetyltransferase] S-acetyldihydrolipoyllysine + Thiamin diphosphate (R03270, EC 1.2.4.1). Catalysed by pyruvate dehydrogenase E1 component subunit alpha: pdhA; pyruvate dehydrogenase E1 component subunit beta: HQR01_09745.
(3) [Dihydrolipoyllysine-residue acetyltransferase] S-acetyldihydrolipoyllysine => Acetyl-CoA + Enzyme N6-(dihydrolipoyl)lysine. Acetyl-CoA + Enzyme N6-(dihydrolipoyl)lysine <=> CoA + [Dihydrolipoyllysine-residue acetyltransferase] S-acetyldihydrolipoyllysine (R02569, EC 2.3.1.12). Catalysed by pyruvate dehydrogenase E2 component (dihydrolipoyllysine-residue acetyltransferase): HQR01_09535.
Alternative to steps 1-3: Pyruvate => Acetyl-CoA. Pyruvate + CoA + NAD+ <=> Acetyl-CoA + CO2 + NADH + H+ (R00209, EC 1.2.1.104). Catalysed by pyruvate dehydrogenase E1 component subunit alpha: pdhA; pyruvate dehydrogenase E1 component subunit beta: HQR01_09745; dihydrolipoyl dehydrogenase: lpdA (HQR01_09545), lpdA (HQR01_11360); pyruvate dehydrogenase E2 component (dihydrolipoyllysine-residue acetyltransferase): HQR01_09535.
(4) Enzyme N6-(dihydrolipoyl)lysine <=> Enzyme N6-(lipoyl)lysine. Enzyme N6-(dihydrolipoyl)lysine + NAD+ <=> Enzyme N6-(lipoyl)lysine + NADH + H+ (R07618, EC 1.8.1.4). Catalysed by dihydrolipoyl dehydrogenase: lpdA.

[Reaction sequence 2]
(1) Octanoyl-[acp] => [Lipoyl-carrier protein E2]-N6-octanoyl-L-lysine. Octanoyl-[acp] + Lipoyl-carrier protein E2 <=> [Lipoyl-carrier protein E2]-N6-octanoyl-L-lysine + Acyl-carrier protein (R12427, EC 2.3.1.181). Catalysed by lipoyl(octanoyl) transferase: lipB (HQR01_12190).
(2) [Lipoyl-carrier protein E2]-N6-octanoyl-L-lysine => Enzyme N6-(dihydrolipoyl)lysine. [Lipoyl-carrier protein E2]-N6-octanoyl-L-lysine + [Fe-S] cluster scaffold protein carrying a [4Fe-4S]2+ cluster + 2 S-Adenosyl-L-methionine + 2 Reduced [2Fe-2S] ferredoxin + 8 H+ <=> Enzyme N6-(dihydrolipoyl)lysine + [Fe-S] cluster scaffold protein + 2 Hydrogen sulfide + 4 Fe2+ + 2 L-Methionine + 2 5'-Deoxyadenosine + 2 Oxidized [2Fe-2S] ferredoxin (R12423, EC 2.8.1.8). Catalysed by lipoyl synthase: lipA (HQR01_09680).
(3) From the substrate of step 1: Octanoyl-[acp] => [Glycine cleavage system H]-N6-octanoyl-L-lysine. Octanoyl-[acp] + Glycine cleavage system H <=> [Glycine cleavage system H]-N6-octanoyl-L-lysine + Acyl-carrier protein (R12428, EC 2.3.1.181). Catalysed by lipoyl(octanoyl) transferase: lipB.
(4) [Glycine cleavage system H]-N6-octanoyl-L-lysine => Dihydrolipoylprotein. [Glycine cleavage system H]-N6-octanoyl-L-lysine + [Fe-S] cluster scaffold protein carrying a [4Fe-4S]2+ cluster + 2 S-Adenosyl-L-methionine + 2 Reduced [2Fe-2S] ferredoxin + 8 H+ <=> Dihydrolipoylprotein + [Fe-S] cluster scaffold protein + 2 Hydrogen sulfide + 4 Fe2+ + 2 L-Methionine + 2 5'-Deoxyadenosine + 2 Oxidized [2Fe-2S] ferredoxin (R12424, EC 2.8.1.8). Catalysed by lipoyl synthase: lipA.

[Reaction sequence 3]
(1) Glycine + Lipoylprotein <=> [Protein]-S8-aminomethyldihydrolipoyllysine + CO2 (R03425, EC 1.4.4.2). Catalysed by glycine cleavage system P protein (glycine dehydrogenase) subunit 1: gcvPA (HQR01_12685); glycine cleavage system P protein (glycine dehydrogenase) subunit 2: gcvPB (HQR01_12680).
(2) [Protein]-S8-aminomethyldihydrolipoyllysine + Tetrahydrofolate <=> Dihydrolipoylprotein + 5,10-Methylenetetrahydrofolate + Ammonia (R04125, EC 2.1.2.10). Catalysed by glycine cleavage system T protein (aminomethyltransferase): gcvT (HQR01_12695).
(3) Dihydrolipoylprotein <=> Lipoylprotein. Dihydrolipoylprotein + NAD+ <=> Lipoylprotein + NADH + H+ (R03815, EC 1.8.1.4). Catalysed by dihydrolipoyl dehydrogenase: lpdA.
(4) From the substrate of step 2: Glycine + Tetrahydrofolate => Ammonia + 5,10-Methylenetetrahydrofolate. Glycine + Tetrahydrofolate + NAD+ <=> 5,10-Methylenetetrahydrofolate + Ammonia + CO2 + NADH + H+ (R01221, EC 1.4.1.27). Catalysed by glycine cleavage system P protein (glycine dehydrogenase) subunit 1: gcvPA; glycine cleavage system P protein (glycine dehydrogenase) subunit 2: gcvPB; dihydrolipoyl dehydrogenase: lpdA; glycine cleavage system T protein (aminomethyltransferase): gcvT; glycine cleavage system H protein: gcvH (HQR01_12690).

[Further reactions]
Links Enzyme N6-(dihydrolipoyl)lysine + 2-Methylpropanoyl-CoA and [Dihydrolipoyllysine-residue (2-methylpropanoyl)transferase] S-(2-methylpropanoyl)dihydrolipoyllysine. 2-Methylpropanoyl-CoA + Enzyme N6-(dihydrolipoyl)lysine <=> CoA + [Dihydrolipoyllysine-residue (2-methylpropanoyl)transferase] S-(2-methylpropanoyl)dihydrolipoyllysine (R02662, EC 2.3.1.168). Catalysed by 2-oxoisovalerate dehydrogenase E2 component (dihydrolipoyl transacylase): HQR01_08565.
Links Enzyme N6-(dihydrolipoyl)lysine + (S)-2-Methylbutanoyl-CoA and [Dihydrolipoyllysine-residue (2-methylpropanoyl)transferase] S-(2-methylbutanoyl)dihydrolipoyllysine. (S)-2-Methylbutanoyl-CoA + Enzyme N6-(dihydrolipoyl)lysine <=> CoA + [Dihydrolipoyllysine-residue (2-methylpropanoyl)transferase] S-(2-methylbutanoyl)dihydrolipoyllysine (R03174, EC 2.3.1.168). Catalysed by 2-oxoisovalerate dehydrogenase E2 component (dihydrolipoyl transacylase): HQR01_08565.
Links Enzyme N6-(dihydrolipoyl)lysine + 3-Methylbutanoyl-CoA and [Dihydrolipoyllysine-residue (2-methylpropanoyl)transferase] S-(3-methylbutanoyl)dihydrolipoyllysine. 3-Methylbutanoyl-CoA + Enzyme N6-(dihydrolipoyl)lysine <=> CoA + [Dihydrolipoyllysine-residue (2-methylpropanoyl)transferase] S-(3-methylbutanoyl)dihydrolipoyllysine (R04097, EC 2.3.1.168). Catalysed by 2-oxoisovalerate dehydrogenase E2 component (dihydrolipoyl transacylase): HQR01_08565.
2-Oxoglutarate + Thiamin diphosphate => 3-Carboxy-1-hydroxypropyl-ThPP. 2-Oxoglutarate + Thiamin diphosphate <=> 3-Carboxy-1-hydroxypropyl-ThPP + CO2 (R00621, EC 1.2.4.2). Catalysed by 2-oxoglutarate dehydrogenase E1 component: HQR01_11350.
3-Carboxy-1-hydroxypropyl-ThPP + Enzyme N6-(lipoyl)lysine <=> [Dihydrolipoyllysine-residue succinyltransferase] S-succinyldihydrolipoyllysine + Thiamin diphosphate (R03316, EC 1.2.4.2). Catalysed by 2-oxoglutarate dehydrogenase E1 component: HQR01_11350.
Links Thiamin diphosphate + 3-Methyl-2-oxobutanoic acid and 2-Methyl-1-hydroxypropyl-ThPP. 3-Methyl-2-oxobutanoic acid + Thiamin diphosphate <=> 2-Methyl-1-hydroxypropyl-ThPP + CO2 (R07599, EC 1.2.4.4). Catalysed by 2-oxoisovalerate dehydrogenase E1 component subunit alpha: HQR01_08555; 2-oxoisovalerate dehydrogenase E1 component subunit beta: HQR01_08560.
Links 2-Methyl-1-hydroxypropyl-ThPP + Enzyme N6-(lipoyl)lysine and Thiamin diphosphate + [Dihydrolipoyllysine-residue (2-methylpropanoyl)transferase] S-(2-methylpropanoyl)dihydrolipoyllysine. 2-Methyl-1-hydroxypropyl-ThPP + Enzyme N6-(lipoyl)lysine <=> [Dihydrolipoyllysine-residue (2-methylpropanoyl)transferase] S-(2-methylpropanoyl)dihydrolipoyllysine + Thiamin diphosphate (R07600, EC 1.2.4.4). Catalysed by 2-oxoisovalerate dehydrogenase E1 component subunit alpha: HQR01_08555; 2-oxoisovalerate dehydrogenase E1 component subunit beta: HQR01_08560.
Links Thiamin diphosphate + 4-Methyl-2-oxopentanoate and 3-Methyl-1-hydroxybutyl-ThPP. 4-Methyl-2-oxopentanoate + Thiamin diphosphate <=> 3-Methyl-1-hydroxybutyl-ThPP + CO2 (R07601, EC 1.2.4.4). Catalysed by 2-oxoisovalerate dehydrogenase E1 component subunit alpha: HQR01_08555; 2-oxoisovalerate dehydrogenase E1 component subunit beta: HQR01_08560.
Links 3-Methyl-1-hydroxybutyl-ThPP + Enzyme N6-(lipoyl)lysine and Thiamin diphosphate + [Dihydrolipoyllysine-residue (2-methylpropanoyl)transferase] S-(3-methylbutanoyl)dihydrolipoyllysine. 3-Methyl-1-hydroxybutyl-ThPP + Enzyme N6-(lipoyl)lysine <=> [Dihydrolipoyllysine-residue (2-methylpropanoyl)transferase] S-(3-methylbutanoyl)dihydrolipoyllysine + Thiamin diphosphate (R07602, EC 1.2.4.4). Catalysed by 2-oxoisovalerate dehydrogenase E1 component subunit alpha: HQR01_08555; 2-oxoisovalerate dehydrogenase E1 component subunit beta: HQR01_08560.
Links Thiamin diphosphate + (S)-3-Methyl-2-oxopentanoic acid and 2-Methyl-1-hydroxybutyl-ThPP. (S)-3-Methyl-2-oxopentanoic acid + Thiamin diphosphate <=> 2-Methyl-1-hydroxybutyl-ThPP + CO2 (R07603, EC 1.2.4.4). Catalysed by 2-oxoisovalerate dehydrogenase E1 component subunit alpha: HQR01_08555; 2-oxoisovalerate dehydrogenase E1 component subunit beta: HQR01_08560.
Links 2-Methyl-1-hydroxybutyl-ThPP + Enzyme N6-(lipoyl)lysine and Thiamin diphosphate + [Dihydrolipoyllysine-residue (2-methylpropanoyl)transferase] S-(2-methylbutanoyl)dihydrolipoyllysine. 2-Methyl-1-hydroxybutyl-ThPP + Enzyme N6-(lipoyl)lysine <=> [Dihydrolipoyllysine-residue (2-methylpropanoyl)transferase] S-(2-methylbutanoyl)dihydrolipoyllysine + Thiamin diphosphate (R07604, EC 1.2.4.4). Catalysed by 2-oxoisovalerate dehydrogenase E1 component subunit alpha: HQR01_08555; 2-oxoisovalerate dehydrogenase E1 component subunit beta: HQR01_08560.
[Dihydrolipoyllysine-residue succinyltransferase] S-glutaryldihydrolipoyllysine => Enzyme N6-(dihydrolipoyl)lysine + Glutaryl-CoA. Glutaryl-CoA + Enzyme N6-(dihydrolipoyl)lysine <=> CoA + [Dihydrolipoyllysine-residue succinyltransferase] S-glutaryldihydrolipoyllysine (R02571, EC 2.3.1.61). Catalysed by 2-oxoglutarate dehydrogenase E2 component (dihydrolipoamide succinyltransferase): odhB (HQR01_11355).
[Dihydrolipoyllysine-residue succinyltransferase] S-succinyldihydrolipoyllysine => Succinyl-CoA + Enzyme N6-(dihydrolipoyl)lysine. Succinyl-CoA + Enzyme N6-(dihydrolipoyl)lysine <=> CoA + [Dihydrolipoyllysine-residue succinyltransferase] S-succinyldihydrolipoyllysine (R02570, EC 2.3.1.61). Catalysed by 2-oxoglutarate dehydrogenase E2 component (dihydrolipoamide succinyltransferase): odhB.

The pathway described above: Lipoic acid metabolism - Erythrobacter mangrovi
KEGG pathway emv00785
Class: Metabolism > Metabolism of cofactors and vitamins

[Modules complete in this genome]
Glycine cleavage system (M00621)
Pyruvate oxidation, pyruvate => acetyl-CoA (M00307)
Lipoic acid biosynthesis, plants and bacteria, octanoyl-ACP => dihydrolipoyl-E2/H (M00881)
